MapMan bin: Cytoskeleton organisation > microfilament network > actin polymerisation > Arp2/3 actin polymerization initiation complex
Species: Cucumis sativus L.
Database: MapMan bin assignment (PLAZA 5.0)
Identifier: 20.2.2.1
Parent bin: Cytoskeleton organisation > microfilament network > actin polymerisation
Child terms with annotated genes: Cytoskeleton organisation > microfilament network > actin polymerisation > Arp2/3 actin polymerization initiation complex > component Arp2 (1); Cytoskeleton organisation > microfilament network > actin polymerisation > Arp2/3 actin polymerization initiation complex > component Arp3 (1); Cytoskeleton organisation > microfilament network > actin polymerisation > Arp2/3 actin polymerization initiation complex > component ArpC1 (1); Cytoskeleton organisation > microfilament network > actin polymerisation > Arp2/3 actin polymerization initiation complex > component ArpC2 (2); Cytoskeleton organisation > microfilament network > actin polymerisation > Arp2/3 actin polymerization initiation complex > component ArpC3 (1); Cytoskeleton organisation > microfilament network > actin polymerisation > Arp2/3 actin polymerization initiation complex > component ArpC4 (2); Cytoskeleton organisation > microfilament network > actin polymerisation > Arp2/3 actin polymerization initiation complex > component ArpC5 (1)

Cytoskeleton organisation > microfilament network > actin polymerisation > Arp2/3 actin polymerization initiation complex > component Arp2 (1):
- CsaV3_2G033980

Cytoskeleton organisation > microfilament network > actin polymerisation > Arp2/3 actin polymerization initiation complex > component Arp3 (1):
- CsaV3_5G030720

Cytoskeleton organisation > microfilament network > actin polymerisation > Arp2/3 actin polymerization initiation complex > component ArpC1 (1):
CsaV3_6G037940

Cytoskeleton organisation > microfilament network > actin polymerisation > Arp2/3 actin polymerization initiation complex > component ArpC2 (2):
CsaV3_6G053200, CsaV3_3G011790

Cytoskeleton organisation > microfilament network > actin polymerisation > Arp2/3 actin polymerization initiation complex > component ArpC3 (1):
CsaV3_2G003270

Cytoskeleton organisation > microfilament network > actin polymerisation > Arp2/3 actin polymerization initiation complex > component ArpC4 (2):
- CsaV3_3G018320
- CsaV3_2G011130

Cytoskeleton organisation > microfilament network > actin polymerisation > Arp2/3 actin polymerization initiation complex > component ArpC5 (1):
CsaV3_6G001140
